A KEGG organism pathway
Organism: Streptomyces rimosus (Prokaryotes > Bacteria > Actinomycetota > Streptomyces)
Genes are placed on KEGG's reference pathway by orthology. The organism may not use every step.
Only part of this genome's gene assignments is listed here.

Genes:
  CP984_12655: 3-hydroxyacyl-CoA dehydrogenase family protein [K16024]
  CP984_12650: acyl carrier protein [K16025]
  CP984_12645: acyl-CoA dehydrogenase family protein [K16026; EC 1.2.99.11]
  CP984_12635: HAD-IIIC family phosphatase [K16027]
  CP984_01750: pimaricinolide synthase PimS1 [K19203]
  CP984_01765: pimaricinolide synthase PimS2 [K19204]

The pathway described above: Type I polyketide structures - Streptomyces rimosus
KEGG pathway srim01052
Class: Metabolism > Metabolism of terpenoids and polyketides
